Phospholipid metabolism in Eubacterium ventriosum

Class: Lipid metabolism. Proteins placed by automatic annotation (unreviewed entries).

Member: acyl phosphate:glycerol-3-phosphate acyltransferase (EC 2.3.1.275). Genes: plsY (DW944_05375, A0A414RD05)
  an acyl phosphate + sn-glycerol 3-phosphate = a 1-acyl-sn-glycero-3-phosphate + phosphate [RHEA:34075]
Member: phosphate acyltransferase (EC 2.3.1.274). Genes: plsX (DW944_05465, A0A413R9S2)
  a fatty acyl-[ACP] + phosphate = an acyl phosphate + holo-[ACP] [RHEA:42292]
